One subsystem of AGORA2 Serratia liquefaciens FDAARGOS 125, a genome-scale metabolic model of Serratia liquefaciens FDAARGOS 125, version 2.01: 37 reactions and 41 genes.

reaction | equation | compartment | EC | gene rule | PMID
trans-4-Hydroxy-L-proline 2-epimerase | trans-4-hydroxy-L-proline <=> cis-4-Hydroxy-D-proline | cytosol | 5.1.1.8 | Serratia_liquefaciens_FDAARGOS_125__.RAST.CDS.679 | -
cis-4-Hydroxy-D-proline:oxygen oxidoreductase (deaminating) | cis-4-Hydroxy-D-proline + O2 => 1-Pyrroline-4-hydroxy-2-carboxylate + Hydrogen peroxide + H+ | cytosol | 1.4.3.3 | Serratia_liquefaciens_FDAARGOS_125__.RAST.CDS.678 | -
1-Pyrroline-4-hydroxy-2-carboxylate aminohydrolase (decyclizing) | 1-Pyrroline-4-hydroxy-2-carboxylate + H2O + H+ <=> 2,5-Dioxopentanoate + Ammonium | cytosol | 3.5.4.22 | Serratia_liquefaciens_FDAARGOS_125__.RAST.CDS.682 | -
5-deoxyadenosine nuclosidase | 5-Deoxyadenosine + H2O => 5-deoxyribose + Adenine | cytosol | - | - | -
acetylglutamate kinase | N-acetyl-L-glutamate(2-) + ATP => N-acetyl-L-gamma-glutamyl phosphate(3-) + ADP | cytosol | 2.7.2.8 | Serratia_liquefaciens_FDAARGOS_125__.RAST.CDS.2639 | -
acetylornithine transaminase | N(2)-acetyl-L-ornithine + 2-Oxoglutarate <=> 2-acetamido-5-oxopentanoate + L-glutamate | cytosol | 2.6.1.11 | Serratia_liquefaciens_FDAARGOS_125__.RAST.CDS.2819 | -
glutamate 5-kinase | ATP + L-glutamate => ADP + L-Glutamate 5-phosphate | cytosol | 2.7.2.11 | Serratia_liquefaciens_FDAARGOS_125__.RAST.CDS.1627 | -
Glutamate-5-semialdehyde dehydrogenase, reversible | L-Glutamate 5-phosphate + H+ + NADPH <=> L-Glutamate 5-semialdehyde + NADP+ + phosphate | cytosol | 1.2.1.41 | Serratia_liquefaciens_FDAARGOS_125__.RAST.CDS.1626 | -
Adenosylmethionine Decarboxylase | S-Adenosyl-L-methionine + H+ => S-Adenosylmethioninamine + CO2 | cytosol | 4.1.1.50 | Serratia_liquefaciens_FDAARGOS_125__.RAST.CDS.3313 | -
allophanate hydrolase | Allophanate + H2O + 3 H+ => 2 CO2 + 2 Ammonium | cytosol | 3.5.1.54 | Serratia_liquefaciens_FDAARGOS_125__.RAST.CDS.1085 or (Serratia_liquefaciens_FDAARGOS_125__.RAST.CDS.1269 and Serratia_liquefaciens_FDAARGOS_125__.RAST.CDS.1268) | -
amidase | 4-Guanidinobutanamide + H2O => 4-Guanidinobutanoate + Ammonium | cytosol | 3.5.1.4 | Serratia_liquefaciens_FDAARGOS_125__.RAST.CDS.1653 or Serratia_liquefaciens_FDAARGOS_125__.RAST.CDS.479 | -
amidase | H2O + 2-Phenylacetamide => Ammonium + phenylacetate | cytosol | 3.5.1.4 | Serratia_liquefaciens_FDAARGOS_125__.RAST.CDS.479 or Serratia_liquefaciens_FDAARGOS_125__.RAST.CDS.1653 | -
amidase | Acetamide + H2O => Acetate + Ammonium | cytosol | 3.5.1.4 | Serratia_liquefaciens_FDAARGOS_125__.RAST.CDS.1653 or Serratia_liquefaciens_FDAARGOS_125__.RAST.CDS.479 | -
amidase | Acrylamide + H2O => acrylate + Ammonium | cytosol | 3.5.1.4 | Serratia_liquefaciens_FDAARGOS_125__.RAST.CDS.1653 or Serratia_liquefaciens_FDAARGOS_125__.RAST.CDS.479 | -
arginine decarboxylase | L-arginine + H+ => agmatinium(2+) + CO2 | cytosol | 4.1.1.19 | Serratia_liquefaciens_FDAARGOS_125__.RAST.CDS.3342 | -
agmatinase | agmatinium(2+) + H2O => Putrescine + Urea | cytosol | 3.5.3.11 | Serratia_liquefaciens_FDAARGOS_125__.RAST.CDS.3344 | -
urease | H2O + 2 H+ + Urea => CO2 + 2 Ammonium | cytosol | 3.5.1.5 | unknown genes and Serratia_liquefaciens_FDAARGOS_125__.RAST.CDS.3918 and unknown gene | -
Arginine succinyltransferase | L-arginine + Succinyl-CoA => CoA + H+ + N2-Succinyl-L-arginine | cytosol | 2.3.1.109 | Serratia_liquefaciens_FDAARGOS_125__.RAST.CDS.4560 | -
Succinylarginine dihydrolase | 2 H2O + 2 H+ + N2-Succinyl-L-arginine => CO2 + 2 Ammonium + N2-Succinyl-L-ornithine | cytosol | 2.6.1.69 | Serratia_liquefaciens_FDAARGOS_125__.RAST.CDS.4562 | -
Succinylornithine transaminase | 2-Oxoglutarate + N2-Succinyl-L-ornithine => L-glutamate + N2-Succinyl-L-glutamate 5-semialdehyde | cytosol | 2.6.1.81 | Serratia_liquefaciens_FDAARGOS_125__.RAST.CDS.4559 | -
Succinylglutamic semialdehyde dehydrogenase | H2O + NAD+ + N2-Succinyl-L-glutamate 5-semialdehyde => 2 H+ + NADH + N2-Succinyl-L-glutamate | cytosol | 1.2.1.71 | Serratia_liquefaciens_FDAARGOS_125__.RAST.CDS.4561 | -
Succinylglutamate desuccinylase | H2O + N2-Succinyl-L-glutamate => L-glutamate + Succinate | cytosol | 3.5.1.96 | Serratia_liquefaciens_FDAARGOS_125__.RAST.CDS.4563 | -
L-Erythro-4-Hydroxyglutamate:2-Oxoglutarate Aminotransferase | 2-Oxoglutarate + erythro-4-hydroxy-L-glutamate(1-) => 4-hydroxy-2-oxoglutarate(2-) + L-glutamate | cytosol | 2.6.1.1 | Serratia_liquefaciens_FDAARGOS_125__.RAST.CDS.420 or Serratia_liquefaciens_FDAARGOS_125__.RAST.CDS.1140 or Serratia_liquefaciens_FDAARGOS_125__.RAST.CDS.4346 or Serratia_liquefaciens_FDAARGOS_125__.RAST.CDS.761 or Serratia_liquefaciens_FDAARGOS_125__.RAST.CDS.4058 or Serratia_liquefaciens_FDAARGOS_125__.RAST.CDS.4051 | -
2-dehydro-3-deoxy-phosphogluconate aldolase | 4-hydroxy-2-oxoglutarate(2-) <=> glyoxylate + Pyruvate | cytosol | 4.1.2.14 | (Serratia_liquefaciens_FDAARGOS_125__.RAST.CDS.4646 or Serratia_liquefaciens_FDAARGOS_125__.RAST.CDS.2897 or Serratia_liquefaciens_FDAARGOS_125__.RAST.CDS.3014) and (Serratia_liquefaciens_FDAARGOS_125__.RAST.CDS.4646 or Serratia_liquefaciens_FDAARGOS_125__.RAST.CDS.2897) | -
gamma-glutamyl-gamma aminobutyric acid dehydrogenase | gamma-glutamyl-gamma-butyraldehyde + H2O + NADP+ <=> gamma-glutamyl-gamma aminobutyric acid + 2 H+ + NADPH | cytosol | 1.2.1.- | Serratia_liquefaciens_FDAARGOS_125__.RAST.CDS.384 | -
Gamma-glutamyl-gamma aminobutyric acid dehydrogenase, NAD | gamma-glutamyl-gamma-butyraldehyde + H2O + NAD+ <=> gamma-glutamyl-gamma aminobutyric acid + 2 H+ + NADH | cytosol | 1.2.1.- | Serratia_liquefaciens_FDAARGOS_125__.RAST.CDS.384 | -
methylthioadenosine nucleosidase | 5-Methylthioadenosine + H2O => 5-Methylthio-D-ribose + Adenine | cytosol | 3.2.2.16 | (Serratia_liquefaciens_FDAARGOS_125__.RAST.CDS.849 or Serratia_liquefaciens_FDAARGOS_125__.RAST.CDS.1784) and (Serratia_liquefaciens_FDAARGOS_125__.RAST.CDS.1784 or Serratia_liquefaciens_FDAARGOS_125__.RAST.CDS.849) | -
5-methylthioribose kinase | 5-Methylthio-D-ribose + ATP => 5-Methylthio-5-deoxy-D-ribose 1-phosphate + ADP + H+ | cytosol | 2.7.1.100 | Serratia_liquefaciens_FDAARGOS_125__.RAST.CDS.1647 | -
5-Methylthioribose-1-Phosphate Isomerase | 5-Methylthio-5-deoxy-D-ribose 1-phosphate <=> 5-Methylthio-5-deoxy-D-ribulose 1-phosphate | cytosol | 5.3.1.23 | Serratia_liquefaciens_FDAARGOS_125__.RAST.CDS.1648 | -
5-Methylthio-5-Deoxy-D-Ribulose 1-Phosphate Dehydratase | 5-Methylthio-5-deoxy-D-ribulose 1-phosphate => 2,3-diketo-5-methylthio-1-phosphopentane + H2O | cytosol | 4.2.1.109 | Serratia_liquefaciens_FDAARGOS_125__.RAST.CDS.1651 | -
ornithine cyclodeaminase | Ornithine => Ammonium + L-proline | cytosol | 4.3.1.12 | Serratia_liquefaciens_FDAARGOS_125__.RAST.CDS.2480 or Serratia_liquefaciens_FDAARGOS_125__.RAST.CDS.4408 | -
L-ProlineNADP+ 5-oxidoreductase | NADP+ + L-proline <=> 1-Pyrroline-5-carboxylate + 2 H+ + NADPH | cytosol | 1.5.1.2 | Serratia_liquefaciens_FDAARGOS_125__.RAST.CDS.3290 | -
L-ProlineNAD+ 5-Oxidoreductase | NAD+ + L-proline => 1-Pyrroline-5-carboxylate + 2 H+ + NADH | cytosol | 1.5.1.2, 1.5.99.8 | Serratia_liquefaciens_FDAARGOS_125__.RAST.CDS.3290 | -
Proline Dehydrogenase | FAD + L-proline => 1-Pyrroline-5-carboxylate + FADH2 + H+ | cytosol | 1.5.-.-, 1.5.99.8 | Serratia_liquefaciens_FDAARGOS_125__.RAST.CDS.4480 | -
Proline dehydrogenase (trans-4-Hydroxy-L-proline) | trans-4-hydroxy-L-proline + FAD <=> L-1-Pyrroline-3-hydroxy-5-carboxylate + FADH2 + H+ | cytosol | 1.5.99.8 | Serratia_liquefaciens_FDAARGOS_125__.RAST.CDS.4480 | -
Spermidine acetyltransferase | Acetyl-CoA + Spermidine => N(1)-acetylspermidinium(2+) + CoA + H+ | cytosol | 2.3.1.57 | Serratia_liquefaciens_FDAARGOS_125__.RAST.CDS.3867 | -
Spermidine acetyltransferase (N8) | Acetyl-CoA + Spermidine => CoA + H+ + N(8)-acetylspermidinium(2+) | cytosol | 2.3.1.57, 2.6.1.29 | Serratia_liquefaciens_FDAARGOS_125__.RAST.CDS.3867 | -

Genes: Serratia_liquefaciens_FDAARGOS_125__.RAST.CDS.682, Serratia_liquefaciens_FDAARGOS_125__.RAST.CDS.679, Serratia_liquefaciens_FDAARGOS_125__.RAST.CDS.678, Serratia_liquefaciens_FDAARGOS_125__.RAST.CDS.2639, Serratia_liquefaciens_FDAARGOS_125__.RAST.CDS.2819, Serratia_liquefaciens_FDAARGOS_125__.RAST.CDS.3313, Serratia_liquefaciens_FDAARGOS_125__.RAST.CDS.3344, Serratia_liquefaciens_FDAARGOS_125__.RAST.CDS.1085, Serratia_liquefaciens_FDAARGOS_125__.RAST.CDS.1269, Serratia_liquefaciens_FDAARGOS_125__.RAST.CDS.1268, Serratia_liquefaciens_FDAARGOS_125__.RAST.CDS.1653, Serratia_liquefaciens_FDAARGOS_125__.RAST.CDS.479, Serratia_liquefaciens_FDAARGOS_125__.RAST.CDS.3342, Serratia_liquefaciens_FDAARGOS_125__.RAST.CDS.4560, Serratia_liquefaciens_FDAARGOS_125__.RAST.CDS.4646, Serratia_liquefaciens_FDAARGOS_125__.RAST.CDS.2897, Serratia_liquefaciens_FDAARGOS_125__.RAST.CDS.3014, Serratia_liquefaciens_FDAARGOS_125__.RAST.CDS.420, Serratia_liquefaciens_FDAARGOS_125__.RAST.CDS.1140, Serratia_liquefaciens_FDAARGOS_125__.RAST.CDS.4346, Serratia_liquefaciens_FDAARGOS_125__.RAST.CDS.761, Serratia_liquefaciens_FDAARGOS_125__.RAST.CDS.4058, Serratia_liquefaciens_FDAARGOS_125__.RAST.CDS.4051, Serratia_liquefaciens_FDAARGOS_125__.RAST.CDS.1626, Serratia_liquefaciens_FDAARGOS_125__.RAST.CDS.384, Serratia_liquefaciens_FDAARGOS_125__.RAST.CDS.1627, Serratia_liquefaciens_FDAARGOS_125__.RAST.CDS.1651, Serratia_liquefaciens_FDAARGOS_125__.RAST.CDS.849, Serratia_liquefaciens_FDAARGOS_125__.RAST.CDS.1784, Serratia_liquefaciens_FDAARGOS_125__.RAST.CDS.1648, Serratia_liquefaciens_FDAARGOS_125__.RAST.CDS.1647, Serratia_liquefaciens_FDAARGOS_125__.RAST.CDS.2480, Serratia_liquefaciens_FDAARGOS_125__.RAST.CDS.4408, Serratia_liquefaciens_FDAARGOS_125__.RAST.CDS.3290, Serratia_liquefaciens_FDAARGOS_125__.RAST.CDS.4480, Serratia_liquefaciens_FDAARGOS_125__.RAST.CDS.4562, Serratia_liquefaciens_FDAARGOS_125__.RAST.CDS.4563, Serratia_liquefaciens_FDAARGOS_125__.RAST.CDS.4561, Serratia_liquefaciens_FDAARGOS_125__.RAST.CDS.4559, Serratia_liquefaciens_FDAARGOS_125__.RAST.CDS.3867, Serratia_liquefaciens_FDAARGOS_125__.RAST.CDS.3918

Subsystem: Arginine and proline metabolism